MapMan bin: DNA damage response > homologous recombination repair (HR)
Species: Chenopodium quinoa
Database: MapMan bin assignment (PLAZA 5.0)
Identifier: 14.3
Parent bin: DNA damage response
Child terms with annotated genes: DNA damage response > homologous recombination repair (HR) > BRCA1-BARD1 DNA-damage response heterodimer (6); DNA damage response > homologous recombination repair (HR) > BRCC DNA-damage response complex (12); DNA damage response > homologous recombination repair (HR) > DNA resection MRE11-RAD50-NBS1 (MRN) complex (7); DNA damage response > homologous recombination repair (HR) > exonuclease (EXO1) (4); DNA damage response > homologous recombination repair (HR) > repair factor (MDC1) (2); DNA damage response > homologous recombination repair (HR) > Smc5-Smc6 complex (18); DNA damage response > homologous recombination repair (HR) > ssDNA endonuclease (COM1/SAE2) (2); DNA damage response > homologous recombination repair (HR) > single-strand annealing (SSA) pathway (5)

DNA damage response > homologous recombination repair (HR) > BRCA1-BARD1 DNA-damage response heterodimer (6):
- LOC110728499 (protein BREAST CANCER SUSCEPTIBILITY 1 homolog)
- AUR62036148
- LOC110727996 (BRCA1-associated RING domain protein 1-like)
- LOC110699843 (protein BREAST CANCER SUSCEPTIBILITY 1 homolog)
- LOC110689728 (BRCA1-associated RING domain protein 1-like)
- LOC110737713 (uncharacterized LOC110737713)

DNA damage response > homologous recombination repair (HR) > BRCC DNA-damage response complex (12):
- AUR62009180
- AUR62009181
- AUR62022045
- AUR62022047
- AUR62030526
- AUR62041903
- LOC110686433 (BRISC and BRCA1-A complex member 2-like)
- LOC110698682 (uncharacterized LOC110698682)
- LOC110703271 (uncharacterized LOC110703271)
- LOC110715930 (DNA repair protein RAD51 homolog)
- LOC110721849 (DNA repair protein RAD51 homolog)
- LOC110733881 (protein BREAST CANCER SUSCEPTIBILITY 2 homolog B-like)

DNA damage response > homologous recombination repair (HR) > DNA resection MRE11-RAD50-NBS1 (MRN) complex (7):
AUR62015595, AUR62018556, AUR62020862, AUR62020863, AUR62029306, LOC110694481, LOC110712650

DNA damage response > homologous recombination repair (HR) > exonuclease (EXO1) (4):
LOC110690644, LOC110694153, LOC110702980, LOC110728830

DNA damage response > homologous recombination repair (HR) > repair factor (MDC1) (2):
- LOC110728723 (uncharacterized LOC110728723)
- LOC110694014 (uncharacterized LOC110694014)

DNA damage response > homologous recombination repair (HR) > Smc5-Smc6 complex (18):
AUR62002220 AUR62014957 AUR62019221 AUR62020162 AUR62023092 AUR62031125 AUR62036152 LOC110688232 LOC110689246 LOC110689291 LOC110693715 LOC110705706 LOC110706593 LOC110709643 LOC110730894 LOC110734521 LOC110736137 LOC110737707

DNA damage response > homologous recombination repair (HR) > ssDNA endonuclease (COM1/SAE2) (2):
- AUR62005634
- AUR62028915

DNA damage response > homologous recombination repair (HR) > single-strand annealing (SSA) pathway (5):
AUR62034127, AUR62039047, LOC110682671, AUR62004790, LOC110711926
